Pathway: Nitrogen metabolism - Chitinibacter mangrovi
KEGG pathway cmav00910
Organism: Chitinibacter mangrovi (Prokaryotes > Bacteria > Betaproteobacteria > Chitinibacter)
Derived from the reference map by orthology, which does not show that the pathway is active here.
Only part of this genome's gene assignments is listed here.
Class: Metabolism > Energy metabolism

Dissimilatory nitrate reduction, nitrate => ammonia (module M00530, partly present):
1. Nitrate => Nitrite. Nitrite + Acceptor + H2O <=> Nitrate + Reduced acceptor (R00798, EC 1.7.99.-). Catalysed by nitrate reductase (cytochrome): napA (ABHF33_15600); nitrate reductase (cytochrome), electron transfer subunit: ABHF33_15605. Alternatively: 2 Ferrocytochrome + Nitrate <=> 2 Ferricytochrome + Nitrite + H2O (R03071, EC 1.9.6.1). Catalysed by nitrate reductase (cytochrome): napA.
2. Nitrite => Ammonia. Reaction R00787 or R05712.

Further reactions:
- Ammonia => L-Glutamine. ATP + L-Glutamate + Ammonia <=> ADP + Orthophosphate + L-Glutamine (R00253, EC 6.3.1.2). Catalysed by glutamine synthetase: glnA (ABHF33_00275).
- L-Glutamate <=> Ammonia. L-Glutamate + NADP+ + H2O <=> 2-Oxoglutarate + Ammonia + NADPH + H+ (R00248, EC 1.4.1.13, 1.4.1.4). Catalysed by glutamate dehydrogenase (NADP+): gdhA (ABHF33_15880); glutamate synthase (NADPH) large chain: gltB (ABHF33_05875), gltB (ABHF33_05895).
- L-Glutamine => L-Glutamate. 2 L-Glutamate + NADP+ <=> L-Glutamine + 2-Oxoglutarate + NADPH + H+ (R00114, EC 1.4.1.13). Catalysed by glutamate synthase (NADPH) large chain: gltB.
